# Homologous recombination - Sinorhizobium numidicum
KEGG pathway enu03440
Organism: Sinorhizobium numidicum (Prokaryotes > Bacteria > Alphaproteobacteria > Sinorhizobium)
Genes are placed on KEGG's reference pathway by orthology. The organism may not use every step.
Class: Genetic Information Processing > Replication and repair

Genes
* recJ (PYH37_003932): single-stranded-DNA-specific exonuclease RecJ [K07462; EC 3.1.-.-]
* PYH37_004107: single-stranded DNA-binding protein [K03111]
* recF (PYH37_002365): DNA replication/repair protein RecF [K03629]
* recO (PYH37_003332): DNA repair protein RecO [K03584]
* recR (PYH37_002414): recombination mediator RecR [K06187]
* recA (PYH37_004180): recombinase RecA [K03553]
* polA (PYH37_002377): DNA polymerase I [K02335; EC 2.7.7.7]
* ruvA (PYH37_005303): Holliday junction branch migration protein RuvA [K03550]
* ruvB (PYH37_005302): Holliday junction branch migration DNA helicase RuvB [K03551; EC 5.6.2.4]
* ruvC (PYH37_005304): crossover junction endodeoxyribonuclease RuvC [K01159; EC 3.1.21.10]
* recG (PYH37_004007): ATP-dependent DNA helicase RecG [K03655; EC 5.6.2.4]
* dnaE (PYH37_003533): DNA polymerase III subunit alpha [K02337; EC 2.7.7.7]
* dnaN (PYH37_002529): DNA polymerase III subunit beta [K02338; EC 2.7.7.7]
* PYH37_002411: DNA polymerase III subunit gamma/tau [K02343; EC 2.7.7.7]
* holA (PYH37_005802): DNA polymerase III subunit delta [K02340; EC 2.7.7.7]
* PYH37_004051: DNA polymerase III subunit delta' [K02341; EC 2.7.7.7]
* dnaQ (PYH37_005815): DNA polymerase III subunit epsilon [K02342; EC 2.7.7.7]
* PYH37_000606: 3'-5' exonuclease [K02342; EC 2.7.7.7]
* PYH37_003393: DNA polymerase III subunit chi [K02339; EC 2.7.7.7]
* PYH37_005588: primosomal protein N' [K04066; EC 5.6.2.4]
